Fluorobenzoate degradation - Streptomyces durmitorensis
KEGG pathway sdur00364
Organism: Streptomyces durmitorensis (Prokaryotes > Bacteria > Actinomycetota > Streptomyces)
The steps and any description are KEGG's general ones. This genome's genes are matched to them by orthology.
Class: Metabolism > Xenobiotics biodegradation and metabolism

Reactions
  Bromoxynil => 3,5-Dibromo-4-hydroxybenzamide. Bromoxynil + H2O <=> 3,5-Dibromo-4-hydroxybenzamide (R07780, EC 4.2.1.84). Catalysed by nitrile hydratase subunit alpha: nthA (M4V62_26205).
  5-Fluoromuconolactone => 2-Maleylacetate. 5-Fluoromuconolactone + H2O <=> 2-Maleylacetate + Hydrofluoric acid (R08120, EC 3.1.1.45). Catalysed by carboxymethylenebutenolidase: M4V62_01760.
  4-Fluoromuconolactone => 2-Maleylacetate. 4-Fluoromuconolactone + H2O <=> 2-Maleylacetate + Hydrofluoric acid (R08121, EC 3.1.1.45). Catalysed by carboxymethylenebutenolidase: M4V62_01760.

Compounds on the reference map, across all species
Catechol; 2-Maleylacetate; 2-Chlorobenzoate; 2-Fluorobenzoate; 3-Fluorobenzoate; 4-Chlorobenzoate; 4-Fluorobenzoate; 4-Fluorobenzoyl-CoA; 4-Hydroxybenzoyl-CoA; 3,5-Dibromo-4-hydroxybenzoate; Bromoxynil; 4-Chlorobenzoyl-CoA; 2,4-Dichlorobenzoate; 2,4-Dichlorobenzoyl-CoA; Fluorobenzene; 3,5-Dibromo-4-hydroxybenzamide; 2,6-Dibromophenol; 2,6-Dibromohydroquinone; 2-Bromomaleylacetate; 3-Fluorocatechol; 4-Fluorocatechol; 3-Fluoro-cis,cis-muconate; 2-Fluoro-cis,cis-muconate; 4-Fluoromuconolactone; 5-Fluoromuconolactone; 3-Fluorocyclohexadiene-cis,cis-1,2-diol-1-carboxylate; 5-Fluorocyclohexadiene-cis,cis-1,2-diol-1-carboxylate; 4-Fluorocyclohexadiene-cis,cis-1,2-diol-1-carboxylate; 6-Fluorocyclohexadiene-cis,cis-1,2-diol-1-carboxylate; 2-Fluorocyclohexadiene-cis,cis-1,2-diol-1-carboxylate; 4-Fluorocyclohexadiene-cis,cis-1,2-diol; 1-Fluorocyclohexadiene-cis,cis-1,2-diol

Related pathways
  Benzoate degradation
